Purine synthesis in Lactobacillus casei ERR2221237
Subsystem of AGORA2 Lactobacillus casei ERR2221237, a genome-scale metabolic model of Lactobacillus casei ERR2221237, version 2.01. It holds 11 reactions and 13 genes.
Reactions are grouped by the subsystem they have in other AGORA2 strains.

1. adenylsuccinate lyase (ADSL1r), EC 4.3.2.2
   N6-(1,2-Dicarboxyethyl)-AMP <=> AMP + Fumarate  (cytoplasm)
   Genes: ERR2221237.contigs.RAST.CDS.587

2. adenylosuccinate lyase (ADSL2r), EC 4.3.2.2
   (S)-2-[5-Amino-1-(5-phospho-D-ribosyl)imidazole-4-carboxamido]succinate <=> 5-Amino-1-(5-Phospho-D-ribosyl)imidazole-4-carboxamide + Fumarate  (cytoplasm)
   Genes: ERR2221237.contigs.RAST.CDS.587

3. Phosphoribosylaminoimidazolecarboxamide Formyltransferase (AICART), EC 2.1.2.3
   10-Formyltetrahydrofolate + 5-Amino-1-(5-Phospho-D-ribosyl)imidazole-4-carboxamide <=> 5-Formamido-1-(5-phospho-D-ribosyl)imidazole-4-carboxamide + 5,6,7,8-Tetrahydrofolate  (cytoplasm)
   Genes: ERR2221237.contigs.RAST.CDS.1430 and ERR2221237.contigs.RAST.CDS.1430

4. IMP Cyclohydrolase (IMPC), EC 2.1.2.3, 3.5.4.10
   H2O + IMP <=> 5-Formamido-1-(5-phospho-D-ribosyl)imidazole-4-carboxamide  (cytoplasm)
   Genes: ERR2221237.contigs.RAST.CDS.1430 and ERR2221237.contigs.RAST.CDS.1430

5. Glutamine Phosphoribosyldiphosphate Amidotransferase (GLUPRT), EC 2.4.2.14
   L-glutamine + H2O + 5-Phospho-alpha-D-ribose 1-diphosphate => L-glutamate + Diphosphate + 5-Phospho-beta-D-ribosylamine  (cytoplasm)
   Genes: ERR2221237.contigs.RAST.CDS.1433

6. phosphoribosylglycinamide synthetase (PRAGS), EC 6.3.4.13
   ATP + Glycine + 5-Phospho-beta-D-ribosylamine => ADP + N1-(5-Phospho-D-ribosyl)glycinamide + H+ + phosphate  (cytoplasm)
   Genes: ERR2221237.contigs.RAST.CDS.1429

7. phosphoribosylglycinamide formyltransferase, irreversible (GARFTi), EC 2.1.2.2
   10-Formyltetrahydrofolate + N1-(5-Phospho-D-ribosyl)glycinamide => N2-Formyl-N1-(5-phospho-D-ribosyl)glycinamide + H+ + 5,6,7,8-Tetrahydrofolate  (cytoplasm)
   Genes: ERR2221237.contigs.RAST.CDS.1431

8. Phosphoribosylformylglycinamidine Synthase (PRFGS), EC 6.3.5.3
   ATP + N2-Formyl-N1-(5-phospho-D-ribosyl)glycinamide + L-glutamine + H2O => ADP + 2-(Formamido)-N1-(5-phospho-D-ribosyl)acetamidine + L-glutamate + H+ + phosphate  (cytoplasm)
   Genes: ERR2221237.contigs.RAST.CDS.1435 and ERR2221237.contigs.RAST.CDS.1434 and ERR2221237.contigs.RAST.CDS.1436

9. phosphoribosylaminoimidazole synthase (PRAIS), EC 6.3.3.1
   ATP + 2-(Formamido)-N1-(5-phospho-D-ribosyl)acetamidine => ADP + 5-amino-1-(5-phospho-D-ribosyl)imidazole + 2 H+ + phosphate  (cytoplasm)
   Genes: ERR2221237.contigs.RAST.CDS.1432

10. Phosphoribosylaminoimidazole carboxylase (AIRC4), EC 4.1.1.21
   5-amino-1-(5-phospho-D-ribosyl)imidazole + ATP + Bicarbonate => 5-amino-1-(5-phospho-D-ribosyl)imidazole-4-carboxylate + ADP + H+ + phosphate  (cytoplasm)
   Genes: ERR2221237.contigs.RAST.CDS.1439 and (ERR2221237.contigs.RAST.CDS.1438 or ERR2221237.contigs.RAST.CDS.586)

11. phosphoribosylaminoimidazolesuccinocarboxamide synthase (PRASCSi), EC 6.3.2.6
   5-amino-1-(5-phospho-D-ribosyl)imidazole-4-carboxylate + L-aspartate + ATP => (S)-2-[5-Amino-1-(5-phospho-D-ribosyl)imidazole-4-carboxamido]succinate + ADP + H+ + phosphate  (cytoplasm)
   Genes: ERR2221237.contigs.RAST.CDS.1437